Sec pathway in Candidatus Kaiserbacteria bacterium

Genome GCA_017134395.1 (Other_Bacteria); 4 of 9 orthologous groups present.

- SecA, Preprotein translocase subunit SecA (COG0653): JXR01_01810 (QSH39028.1, 871 aa)
- SecE, Preprotein translocase subunit SecE (COG0690): JXR01_02270 (QSH39114.1, 58 aa)
- SecY, Preprotein translocase subunit SecY (COG0201): JXR01_03125 (QSH39270.1, 424 aa)
- YidC, Membrane protein insertase Oxa1/YidC/SpoIIIJ (COG0706): JXR01_02640 (QSH39180.1, 254 aa)
Not found in this genome: SecB (COG1952), SecG (COG1314), Srp (COG0541), FtsY (COG0552), Oxa1 (COG1422)
